L-cysteine biosynthesis in Muricomes intestini

Class: Amino-acid biosynthesis. Proteins placed by automatic annotation (unreviewed entries).

Sub-pathway: L-cysteine from L-serine
Step 1 of 2: serine O-acetyltransferase (EC 2.3.1.30). Genes: EDD59_10154 (A0A4R3KHE7)
  L-serine + acetyl-CoA = O-acetyl-L-serine + CoA [RHEA:24560]
Step 2 of 2: cysteine synthase (EC 2.5.1.47). Genes: EDD59_1319 (A0A4R3K032)
  O-acetyl-L-serine + hydrogen sulfide = L-cysteine + acetate [RHEA:14829]
